A KEGG organism pathway
Organism: Strigops habroptila (Kakapo) (Eukaryotes > Animals > Birds > Psittaciformes)
Projected from a reference pathway through KEGG orthologs, so not all of it need apply to this organism.

Interactions and regulation (reference wiring, genes placed by orthology):
Key: -> activation, -| inhibition, => induced expression, =| repressed expression, --- binding, -+- dissociation, ..> indirect effect, -/- lost interaction, ... state change.
The complex of ATRIP + ATR phosphorylates FANCM, FANCA, FANCG and FANCI
FANCM --- FAAP24/115619239 [FAAP24]; CENPS/CENPX
FAAP24/115619239 [FAAP24] --- TELO2
TELO2 -> ATR
ATR phosphorylates BRCA1
the complex of USP1 + WDR48 -| FANCL
The complex of FANCM + FANCG + FANCL + FAAP100 + FANCA + FANCB + CENPS/CENPX + FANCC + FAAP24/115619239 [FAAP24] + HES1/HES4 + FANCE + FANCF ubiquitinates FANCI and FANCD2
FANCD2 -> BRCA2; FAN1
BRCA2 -> RAD51
FAN1 -> the complex of MLH1 + PMS2
the complex of BLM + RMI1 + RMI2 + TOP3A/TOP3B --- FANCM; RPA1/RPA2/RPA3
BRIP1 --- the complex of PALB2 + BRCA2
BRIP1 -> the complex of MLH1 + PMS2
the complex of PALB2 + BRCA2 -> RAD51C

Genes:
REV3L (115609360): DNA polymerase zeta [K02350; EC 2.7.7.7]
TOP3A (115606502): DNA topoisomerase III [K03165; EC 5.6.2.1]
TOP3B (115614285): DNA topoisomerase III [K03165; EC 5.6.2.1]
POLH (115613698): DNA polymerase eta [K03509; EC 2.7.7.7]
POLK (115601196): DNA polymerase kappa [K03511; EC 2.7.7.7]
REV1 (115603711): DNA repair protein REV1 [K03515; EC 2.7.7.-]
RAD51 (115606979): DNA repair protein RAD51 [K04482]
HES1 (115612291): transcription factor HES-1 isoform X1 [K06054]
HES4 (115617384): LOW QUALITY PROTEIN: transcription factor HES-4 [K06054]
ATR (115611184): serine\/threonine-protein kinase ATR [K06640; EC 2.7.11.1]
RPA1 (115601872): replication protein A 70 kDa DNA-binding subunit [K07466]
MLH1 (115611354): DNA mismatch repair protein MLH1 [K08734]
BRCA2 (115603615): breast cancer type 2 susceptibility protein [K08775]
MUS81 (115602989): crossover junction endonuclease MUS81 [K08991; EC 3.1.22.-]
SLX4 (115607473): structure-specific endonuclease subunit SLX4 (BTB/POZ domain-containing protein 12) [K10484]
BRCA1 (115617619): breast cancer type 1 susceptibility protein isoform X1 [K10605; EC 2.3.2.27]
FANCL (115609409): E3 ubiquitin-protein ligase FANCL [K10606; EC 2.3.2.27]
RPA2 (115615933): replication factor A2 [K10739]
RPA3 (115619521): replication factor A3 [K10740]
ERCC4 (115606108): DNA excision repair protein ERCC-4 [K10848; EC 3.1.-.-]
ERCC1 (115603277): DNA excision repair protein ERCC-1 [K10849]
PMS2 (115607250): DNA mismatch repair protein PMS2 [K10858]
RAD51C (115601866): RAD51-like protein 2 [K10870]
FANCA (115619552): fanconi anemia group A protein [K10888]
FANCB (115603935): fanconi anemia group B protein [K10889]
FANCC (115619449): fanconi anemia group C protein [K10890]
FANCD2 (115614714): fanconi anemia group D2 protein [K10891]
FANCE (115602222): fanconi anemia group E protein [K10892]
FANCF (115606799): fanconi anemia group F protein [K10893]
FANCG (115601057): fanconi anemia group G protein [K10894]
FANCI (115612613): fanconi anemia group I protein [K10895]
FANCM (115607536): fanconi anemia group M protein [K10896]
PALB2 (115606782): partner and localizer of BRCA2 [K10897]
115619239: fanconi anemia-associated protein [K10898]
FAAP24 (115619765): fanconi anemia-associated protein [K10898]
BLM (115612956): bloom syndrome protein [K10901; EC 5.6.2.4]
ATRIP (115614709): ATR interacting protein [K10905]
RMI1 (115601262): RecQ-mediated genome instability protein 1 [K10990]
FAAP100 (115616748): fanconi anemia core complex 100 kDa subunit [K10993]
TELO2 (115606607): telomere length regulation protein TEL2 homolog isoform X1 [K11137]
CENPS (115617392): centromere protein S [K11511]
USP1 (115611584): ubiquitin carboxyl-terminal hydrolase 1 [K11832; EC 3.4.19.12]
CENPX (115616606): centromere protein X [K15360]
WDR48 (115608744): WD repeat-containing protein 48 [K15361]
BRIP1 (115601973): fanconi anemia group J protein [K15362; EC 5.6.2.3]
FAN1 (115612995): fanconi-associated nuclease 1 [K15363; EC 3.1.21.-, 3.1.4.1]
RMI2 (115606768): RecQ-mediated genome instability protein 2 [K15365]
POLN (115610766): DNA polymerase nu [K16618; EC 2.7.7.7]

Name of this pathway: Fanconi anemia pathway - Strigops habroptila (Kakapo)
KEGG pathway shab03460
Class: Genetic Information Processing > Replication and repair

The Fanconi anemia pathway is required for the efficient repair of damaged DNA, especially interstrand cross-links (ICLs). DNA ICL is directly recognized by FANCM and associated proteins, that recruit the FA core complex. The FA core complex monoubiquitinates FANCD2 and FANCI. The monoubiquitinated FANCD2/FANCI becomes an active form and interacts with a series of DNA repair proteins and facilitates downstream repair pathways. Fanconi anemia is caused by mutations in one of at least 13 FA genes and is characterized by congenital growth abnormalities, bone marrow failure and cancer predisposition.
